Organism: Sequoiadendron giganteum
Source: MapMan bin assignment (PLAZA 5.0)

Genes assigned to this bin (1):
- SEGI_32168

MapMan bin: Chromatin organisation > nucleosome remodeling > ETL1 chromatin remodeling complex > ATPase component Etl1
Identifier: 12.4.6.1
Parent bin: Chromatin organisation > nucleosome remodeling > ETL1 chromatin remodeling complex
